L-serine biosynthesis in Methanosarcina acetivorans C2A

Class: Amino-acid biosynthesis. Proteins placed by automatic annotation (unreviewed entries).

Sub-pathway: L-serine from 3-phospho-D-glycerate
Step 1 of 3: phosphoglycerate dehydrogenase (EC 1.1.1.95). Genes: serA (MA_0592, Q8TT47)
  (2R)-3-phosphoglycerate + NAD(+) = 3-phosphooxypyruvate + NADH + H(+) [RHEA:12641]

Not placed at a step:
Other members. Genes: serB (MA_4429, Q8THT3)
